Glycolate biosynthesis in Agrobacterium bohemicum

Class: Organic acid metabolism. Proteins placed by automatic annotation (unreviewed entries).

Sub-pathway: glycolate from 2-phosphoglycolate
Step 1 of 1: phosphoglycolate phosphatase (EC 3.1.3.18). Genes: ATO67_01675 (A0A135P5P1)
  2-phosphoglycolate + H2O = glycolate + phosphate [RHEA:14369]
